Pathway: Lysine degradation - Neophocaena asiaeorientalis asiaeorientalis (Yangtze finless porpoise)
KEGG pathway nasi00310
Organism: Neophocaena asiaeorientalis asiaeorientalis (Yangtze finless porpoise) (Eukaryotes > Animals > Mammals > Artiodactyla)
Genes are placed on KEGG's reference pathway by orthology. The organism may not use every step.
Class: Metabolism > Amino acid metabolism

Lysine degradation, lysine => saccharopine => acetoacetyl-CoA (module M00032, complete in this genome)
1. L-Lysine => N6-(L-1,3-Dicarboxypropyl)-L-lysine. N6-(L-1,3-Dicarboxypropyl)-L-lysine + NADP+ + H2O <=> L-Lysine + 2-Oxoglutarate + NADPH + H+ (R00716, EC 1.5.1.8). Catalysed by alpha-aminoadipic semialdehyde synthase: AASS (112408261).
2. N6-(L-1,3-Dicarboxypropyl)-L-lysine <=> L-2-Aminoadipate 6-semialdehyde. N6-(L-1,3-Dicarboxypropyl)-L-lysine + NAD+ + H2O <=> L-Glutamate + L-2-Aminoadipate 6-semialdehyde + NADH + H+ (R02313, EC 1.5.1.9). Catalysed by alpha-aminoadipic semialdehyde synthase: AASS.
3. L-2-Aminoadipate 6-semialdehyde => L-2-Aminoadipate. L-2-Aminoadipate 6-semialdehyde + NAD+ + H2O <=> L-2-Aminoadipate + NADH + H+ (R03102, EC 1.2.1.31). Catalysed by aldehyde dehydrogenase family 7 member A1: ALDH7A1 (112407742). Alternatively: L-2-Aminoadipate 6-semialdehyde + NADP+ + H2O <=> L-2-Aminoadipate + NADPH + H+ (R03103, EC 1.2.1.31). Catalysed by aldehyde dehydrogenase family 7 member A1: ALDH7A1.
4. L-2-Aminoadipate <=> 2-Oxoadipate. L-2-Aminoadipate + 2-Oxoglutarate <=> 2-Oxoadipate + L-Glutamate (R01939, EC 2.6.1.39). Catalysed by kynurenine/2-aminoadipate aminotransferase: AADAT (112403180), 112403186.
5. 2-Oxoadipate + Enzyme N6-(lipoyl)lysine => [Dihydrolipoyllysine-residue succinyltransferase] S-glutaryldihydrolipoyllysine. 2-Oxoadipate + Enzyme N6-(lipoyl)lysine <=> [Dihydrolipoyllysine-residue succinyltransferase] S-glutaryldihydrolipoyllysine + CO2 (R01940, EC 1.2.4.-). Catalysed by 2-oxoadipate dehydrogenase E1 component: DHTKD1 (112392454). Alternatively: 2-Oxoadipate + Thiamin diphosphate <=> 4-Carboxy-1-hydroxybutyryl-ThPP + CO2 (R13166, EC 1.2.4.-). Catalysed by 2-oxoadipate dehydrogenase E1 component: DHTKD1. Then: 4-Carboxy-1-hydroxybutyryl-ThPP + Enzyme N6-(lipoyl)lysine <=> [Dihydrolipoyllysine-residue succinyltransferase] S-glutaryldihydrolipoyllysine + Thiamin diphosphate (R13167, EC 1.2.4.-). Catalysed by 2-oxoadipate dehydrogenase E1 component: DHTKD1.
6. [Dihydrolipoyllysine-residue succinyltransferase] S-glutaryldihydrolipoyllysine => Glutaryl-CoA. Glutaryl-CoA + Enzyme N6-(dihydrolipoyl)lysine <=> CoA + [Dihydrolipoyllysine-residue succinyltransferase] S-glutaryldihydrolipoyllysine (R02571, EC 2.3.1.61). Catalysed by 2-oxoglutarate dehydrogenase E2 component (dihydrolipoamide succinyltransferase): DLST (112394864).
* Alternative to steps 5-6: 2-Oxoadipate => Glutaryl-CoA. 2-Oxoadipate + CoA + NAD+ <=> Glutaryl-CoA + CO2 + NADH + H+ (R01933, EC 1.2.1.-). Catalysed by dihydrolipoyl dehydrogenase: DLD (112397923); 2-oxoglutarate dehydrogenase E2 component (dihydrolipoamide succinyltransferase): DLST; 2-oxoadipate dehydrogenase E1 component: DHTKD1.
7. New starting compound: Enzyme N6-(dihydrolipoyl)lysine => Enzyme N6-(lipoyl)lysine. Enzyme N6-(dihydrolipoyl)lysine + NAD+ <=> Enzyme N6-(lipoyl)lysine + NADH + H+ (R07618, EC 1.8.1.4). Catalysed by dihydrolipoyl dehydrogenase: DLD.
8. From the product of step 6: Glutaryl-CoA => Crotonoyl-CoA. Glutaryl-CoA + Electron-transferring flavoprotein <=> Crotonoyl-CoA + Reduced electron-transferring flavoprotein + CO2 (R02488, EC 1.3.8.6). Catalysed by glutaryl-CoA dehydrogenase: GCDH (112414722).
9. Crotonoyl-CoA => (S)-3-Hydroxybutanoyl-CoA. (S)-3-Hydroxybutanoyl-CoA <=> Crotonoyl-CoA + H2O (R03026, EC 4.2.1.17). Catalysed by enoyl-CoA hydratase: ECHS1 (112411182); enoyl-CoA hydratase / 3-hydroxyacyl-CoA dehydrogenase / 3,2-trans-enoyl-CoA isomerase: EHHADH (112415146); enoyl-CoA hydratase / long-chain 3-hydroxyacyl-CoA dehydrogenase: HADHA (112412806).
10. (S)-3-Hydroxybutanoyl-CoA <=> Acetoacetyl-CoA. (S)-3-Hydroxybutanoyl-CoA + NAD+ <=> Acetoacetyl-CoA + NADH + H+ (R01975, EC 1.1.1.35). Catalysed by 3-hydroxyacyl-CoA dehydrogenase: HADH (112397687); enoyl-CoA hydratase / 3-hydroxyacyl-CoA dehydrogenase / 3,2-trans-enoyl-CoA isomerase: EHHADH.

Further reactions
* Acetoacetyl-CoA => Acetyl-CoA. 2 Acetyl-CoA <=> CoA + Acetoacetyl-CoA (R00238, EC 2.3.1.9). Catalysed by acetyl-CoA C-acetyltransferase: ACAT1 (112414491), ACAT2 (112401622).
* L-Pipecolate => (S)-2,3,4,5-Tetrahydropyridine-2-carboxylate. L-Pipecolate + Oxygen <=> (S)-2,3,4,5-Tetrahydropyridine-2-carboxylate + Hydrogen peroxide (R02204, EC 1.5.3.7). Catalysed by sarcosine oxidase / L-pipecolate oxidase: PIPOX (112394489).
* Protein lysine => Procollagen 5-hydroxy-L-lysine. Protein lysine + 2-Oxoglutarate + Oxygen <=> Procollagen 5-hydroxy-L-lysine + Succinate + CO2 (R03376, EC 1.14.11.4). Catalysed by procollagen-lysine,2-oxoglutarate 5-dioxygenase 1: PLOD1 (112402698); procollagen-lysine,2-oxoglutarate 5-dioxygenase 2: PLOD2 (112415936); lysyl hydroxylase/galactosyltransferase/glucosyltransferase: PLOD3 (112399927).
* Procollagen 5-hydroxy-L-lysine => 5-(D-Galactosyloxy)-L-lysine-procollagen. UDP-alpha-D-galactose + Procollagen 5-hydroxy-L-lysine <=> UDP + 5-(D-Galactosyloxy)-L-lysine-procollagen (R03380, EC 2.4.1.50). Catalysed by collagen beta-1,O-galactosyltransferase: COLGALT1 (112414714), COLGALT2 (112391196); lysyl hydroxylase/galactosyltransferase/glucosyltransferase: PLOD3.
* L-Hydroxylysine => 5-Phosphooxy-L-lysine. GTP + L-Hydroxylysine <=> GDP + 5-Phosphooxy-L-lysine (R03378, EC 2.7.1.81). Catalysed by hydroxylysine kinase: HYKK (112405762).
* 5-Phosphooxy-L-lysine => L-2-Aminoadipate 6-semialdehyde. 5-Phosphooxy-L-lysine + H2O <=> L-2-Aminoadipate 6-semialdehyde + Ammonia + Orthophosphate (R10270, EC 4.2.3.134). Catalysed by 5-phosphonooxy-L-lysine phospho-lyase: PHYKPL (112400067).
* Protein lysine => Protein N6-methyl-L-lysine. Protein lysine + S-Adenosyl-L-methionine <=> Protein N6-methyl-L-lysine + S-Adenosyl-L-homocysteine (R03875, EC 2.1.1.354, 2.1.1.355, 2.1.1.356, 2.1.1.357, 2.1.1.359, 2.1.1.360, 2.1.1.361, 2.1.1.364, 2.1.1.367, 2.1.1.370, 2.1.1.371, 2.1.1.60). Catalysed by [histone H3]-lysine9 N-methyltransferase (ecotropic virus integration site 1 protein): MECOM (112404937); [histone H3]-lysine4 N-trimethyltransferase ASH1L: ASH1L (112401717); [histone H3]-lysine4 N-trimethyltransferase MLL1: KMT2A (112403956); [histone H3]-lysine4 N-trimethyltransferase MLL2: KMT2D (112394312); [histone H3]-lysine4 N-trimethyltransferase MLL3: KMT2C (112395773); [histone H3]-lysine4 N-trimethyltransferase MLL5: KMT2E (112407436); [histone H3]-lysine9 N-trimethyltransferase SUV39H: SUV39H2 (112395395), SUV39H1 (112415988); [histone H3]-lysine9 N-trimethyltransferase EHMT: EHMT2 (112395441), EHMT1 (112411202); [histone H3]-lysine4 N-trimethyltransferase SETD1: SETD1A (112399257), SETD1B (112408730); [histone H3]-lysine36 N-trimethyltransferase: SETD2 (112403750); [histone H3]-lysine36 N-dimethyltransferase NSD2: NSD2 (112391382); [histone H3]-lysine4 N-dimethyltransferase / [histone H3]-lysine27 N-dimethyltransferase: NSD3 (112413240); [histone H3]-lysine4/36 N-trimethyltransferase SMYD: SMYD2 (112403529), SMYD1 (112398995), 112405728; [histone H3]-lysine79 N-trimethyltransferase: DOT1L (112396299); [histone H4]-lysine20 N-methyltransferase SETD8: KMT5A (112408791); [histone H3]-lysine27 N-trimethyltransferase EZH2: EZH2 (112398358); [histone H3]-lysine4 N-methyltransferase: SETD7 (112393722); [histone H3]-lysine9 N-trimethyltransferase PRDM2: PRDM2 (112402722); [histone H3]-lysine36 N-dimethyltransferase SETMAR: 112401024; [histone H3]-lysine4 N-trimethyltransferase MLL4: KMT2B (112392388); [histone H3]-lysine36 N-dimethyltransferase NSD1: NSD1 (112400062); [histone H3]-lysine27 N-trimethyltransferase EZH1: EZH1 (112398349); [histone H3]-lysine9 N-trimethyltransferase SETDB2: SETDB2 (112406516); calmodulin-lysine N-methyltransferase: CAMKMT (112405204); [histone H4]-lysine20 N-methyltransferase PRDM6: PRDM6 (112407769); [histone H3]-lysine4 N-trimethyltransferase PRDM7/9: PRDM7 (112393394); [histone H3]-lysine9 N-methyltransferase: PRDM16 (112409873).
* Protein N6-methyl-L-lysine => Protein N6,N6-dimethyl-L-lysine. S-Adenosyl-L-methionine + Protein N6-methyl-L-lysine <=> S-Adenosyl-L-homocysteine + Protein N6,N6-dimethyl-L-lysine (R04866, EC 2.1.1.354, 2.1.1.355, 2.1.1.356, 2.1.1.357, 2.1.1.359, 2.1.1.360, 2.1.1.362, 2.1.1.370, 2.1.1.371, 2.1.1.60). Catalysed by [histone H3]-lysine4 N-trimethyltransferase ASH1L: ASH1L; [histone H3]-lysine4 N-trimethyltransferase MLL1: KMT2A; [histone H3]-lysine4 N-trimethyltransferase MLL2: KMT2D; [histone H3]-lysine4 N-trimethyltransferase MLL3: KMT2C; [histone H3]-lysine4 N-trimethyltransferase MLL5: KMT2E; [histone H3]-lysine9 N-trimethyltransferase SUV39H: SUV39H2, SUV39H1; [histone H3]-lysine9 N-trimethyltransferase EHMT: EHMT2, EHMT1; [histone H3]-lysine4 N-trimethyltransferase SETD1: SETD1A, SETD1B; [histone H3]-lysine36 N-trimethyltransferase: SETD2; [histone H3]-lysine36 N-dimethyltransferase NSD2: NSD2; [histone H3]-lysine4 N-dimethyltransferase / [histone H3]-lysine27 N-dimethyltransferase: NSD3; [histone H3]-lysine4/36 N-trimethyltransferase SMYD: SMYD2, SMYD1, 112405728; [histone H3]-lysine79 N-trimethyltransferase: DOT1L; [histone H4]-N-methyl-L-lysine20 N-methyltransferase: KMT5B (112402088), KMT5C (112406445); [histone H3]-lysine27 N-trimethyltransferase EZH2: EZH2; [histone H3]-lysine9 N-trimethyltransferase PRDM2: PRDM2; [histone H3]-lysine36 N-dimethyltransferase SETMAR: 112401024; [histone H3]-lysine4 N-trimethyltransferase MLL4: KMT2B; [histone H3]-lysine36 N-dimethyltransferase NSD1: NSD1; [histone H3]-lysine27 N-trimethyltransferase EZH1: EZH1; [histone H3]-lysine9 N-trimethyltransferase SETDB2: SETDB2; calmodulin-lysine N-methyltransferase: CAMKMT; [histone H3]-lysine4 N-trimethyltransferase PRDM7/9: PRDM7.
* Protein N6,N6-dimethyl-L-lysine => Protein N6,N6,N6-trimethyl-L-lysine. S-Adenosyl-L-methionine + Protein N6,N6-dimethyl-L-lysine <=> S-Adenosyl-L-homocysteine + Protein N6,N6,N6-trimethyl-L-lysine (R04867, EC 2.1.1.354, 2.1.1.355, 2.1.1.356, 2.1.1.359, 2.1.1.360, 2.1.1.366, 2.1.1.60). Catalysed by [histone H3]-lysine4 N-trimethyltransferase ASH1L: ASH1L; [histone H3]-lysine4 N-trimethyltransferase MLL1: KMT2A; [histone H3]-lysine4 N-trimethyltransferase MLL2: KMT2D; [histone H3]-lysine4 N-trimethyltransferase MLL3: KMT2C; [histone H3]-lysine4 N-trimethyltransferase MLL5: KMT2E; [histone H3]-lysine9 N-trimethyltransferase SUV39H: SUV39H2, SUV39H1; [histone H3]-lysine9 N-trimethyltransferase EHMT: EHMT2, EHMT1; [histone H3]-N6,N6-dimethyl-lysine9 N-methyltransferase: SETDB1 (112411620); [histone H3]-lysine4 N-trimethyltransferase SETD1: SETD1A, SETD1B; [histone H3]-lysine36 N-trimethyltransferase: SETD2; [histone H3]-lysine36 N-dimethyltransferase NSD2: NSD2; [histone H3]-lysine4 N-dimethyltransferase / [histone H3]-lysine27 N-dimethyltransferase: NSD3; [histone H3]-lysine4/36 N-trimethyltransferase SMYD: SMYD2, SMYD1, 112405728; [histone H3]-lysine79 N-trimethyltransferase: DOT1L; [histone H3]-lysine27 N-trimethyltransferase EZH2: EZH2; [histone H3]-lysine9 N-trimethyltransferase PRDM2: PRDM2; [histone H3]-lysine4 N-trimethyltransferase MLL4: KMT2B; [histone H3]-lysine36 N-dimethyltransferase NSD1: NSD1; [histone H3]-lysine27 N-trimethyltransferase EZH1: EZH1; [histone H3]-lysine9 N-trimethyltransferase SETDB2: SETDB2; calmodulin-lysine N-methyltransferase: CAMKMT; [histone H3]-lysine4 N-trimethyltransferase PRDM7/9: PRDM7.
* N6,N6,N6-Trimethyl-L-lysine => (3S)-3-Hydroxy-N6,N6,N6-trimethyl-L-lysine. N6,N6,N6-Trimethyl-L-lysine + 2-Oxoglutarate + Oxygen <=> (3S)-3-Hydroxy-N6,N6,N6-trimethyl-L-lysine + Succinate + CO2 (R03451, EC 1.14.11.8). Catalysed by trimethyllysine dioxygenase: TMLHE (112412549).
* 4-Trimethylammoniobutanal => 4-Trimethylammoniobutanoate. 4-Trimethylammoniobutanal + NAD+ + H2O <=> 4-Trimethylammoniobutanoate + NADH + H+ (R03283, EC 1.2.1.3, 1.2.1.47). Catalysed by aldehyde dehydrogenase (NAD+): ALDH2 (112397316), ALDH3A2 (112404531), ALDH1B1 (112392656); aldehyde dehydrogenase family 9 member A1: ALDH9A1 (112397715); aldehyde dehydrogenase family 7 member A1: ALDH7A1.
* 4-Trimethylammoniobutanoate => Carnitine. 4-Trimethylammoniobutanoate + 2-Oxoglutarate + Oxygen <=> Carnitine + Succinate + CO2 (R02397, EC 1.14.11.1). Catalysed by gamma-butyrobetaine dioxygenase: BBOX1 (112412942).

Compounds on the reference map, across all species
Acetyl-CoA; 2-Oxoglutarate; Glycine; Succinate; L-Lysine; Thiamin diphosphate; Butanoyl-CoA; Acetoacetate; 2-Oxoadipate; Acetoacetyl-CoA; L-Pipecolate; 5-Aminopentanoate; N6-(L-1,3-Dicarboxypropyl)-L-lysine; (S)-2,3,4,5-Tetrahydropyridine-2-carboxylate; Carnitine; Glutarate; Glutaryl-CoA; D-Lysine; Crotonoyl-CoA; L-2-Aminoadipate; 5-Aminopentanamide; (R)-2-Hydroxyglutarate; (3S)-3,6-Diaminohexanoate; (S)-3-Hydroxybutanoyl-CoA; 4-Trimethylammoniobutanal; 4-Trimethylammoniobutanoate; (3S,5S)-3,5-Diaminohexanoate; Procollagen 5-hydroxy-L-lysine; (3S)-3-Hydroxy-N6,N6,N6-trimethyl-L-lysine; Cadaverine; Protein lysine; N6-Acetyl-L-lysine; 5-Acetamidopentanoate; (S)-2-Hydroxyglutarate; 6-Amino-2-oxohexanoate; 5-Oxopentanoate; 5-Phosphooxy-L-lysine; (S)-5-Amino-3-oxohexanoic acid; N6,N6,N6-Trimethyl-L-lysine; D-Lysopine; L-2-Aminoadipate 6-semialdehyde; Delta1-Piperideine-2-carboxylate; 5-(D-Galactosyloxy)-L-lysine-procollagen; (2R,5S)-2,5-Diaminohexanoate; L-3-Aminobutyryl-CoA; Protein N6-methyl-L-lysine; Protein N6,N6-dimethyl-L-lysine; Protein N6,N6,N6-trimethyl-L-lysine; 6-Acetamido-2-oxohexanoate; 2-Amino-5-oxohexanoate; [Dihydrolipoyllysine-residue succinyltransferase] S-glutaryldihydrolipoyllysine; 5-Aminopentanal; Enzyme N6-(lipoyl)lysine; Enzyme N6-(dihydrolipoyl)lysine; L-Hydroxylysine; 4-Carboxy-1-hydroxybutyryl-ThPP

Modules complete in this genome
* Lysine degradation, lysine => saccharopine => acetoacetyl-CoA (M00032)

Related pathways
* Citrate cycle (TCA cycle); Biotin metabolism
